Pathway: Terpenoid backbone biosynthesis - Puma concolor (puma)
KEGG pathway pcoo00900
Organism: Puma concolor (puma) (Eukaryotes > Animals > Mammals > Carnivora)
The steps and any description are KEGG's general ones. This genome's genes are matched to them by orthology.
Class: Metabolism > Metabolism of terpenoids and polyketides

[C10-C20 isoprenoid biosynthesis, non-plant eukaryotes (module M00367, complete in this genome)]
1) Dimethylallyl diphosphate + Isopentenyl diphosphate => Geranyl diphosphate. Dimethylallyl diphosphate + Isopentenyl diphosphate <=> Diphosphate + Geranyl diphosphate (R01658, EC 2.5.1.1). Catalysed by farnesyl diphosphate synthase: FDPS (112851818); geranylgeranyl diphosphate synthase, type III: GGPS1 (112851487).
2) Geranyl diphosphate + Isopentenyl diphosphate => trans,trans-Farnesyl diphosphate. Geranyl diphosphate + Isopentenyl diphosphate <=> Diphosphate + trans,trans-Farnesyl diphosphate (R02003, EC 2.5.1.10). Catalysed by farnesyl diphosphate synthase: FDPS; geranylgeranyl diphosphate synthase, type III: GGPS1.
3) trans,trans-Farnesyl diphosphate + Isopentenyl diphosphate => Geranylgeranyl diphosphate. trans,trans-Farnesyl diphosphate + Isopentenyl diphosphate <=> Diphosphate + Geranylgeranyl diphosphate (R02061, EC 2.5.1.29). Catalysed by geranylgeranyl diphosphate synthase, type III: GGPS1.

[C5 isoprenoid biosynthesis, mevalonate pathway (module M00095, partly present)]
1) Acetyl-CoA <=> Acetoacetyl-CoA. 2 Acetyl-CoA <=> CoA + Acetoacetyl-CoA (R00238, EC 2.3.1.9). Catalysed by acetyl-CoA C-acetyltransferase: ACAT2 (112862221), ACAT1 (112865578).
2) Acetoacetyl-CoA + Acetyl-CoA => (S)-3-Hydroxy-3-methylglutaryl-CoA. (S)-3-Hydroxy-3-methylglutaryl-CoA + CoA <=> Acetyl-CoA + H2O + Acetoacetyl-CoA (R01978, EC 2.3.3.10). Catalysed by hydroxymethylglutaryl-CoA synthase: HMGCS1 (112860943), HMGCS2 (112871979).
3) (S)-3-Hydroxy-3-methylglutaryl-CoA => (R)-Mevalonate. (R)-Mevalonate + CoA + 2 NADP+ <=> (S)-3-Hydroxy-3-methylglutaryl-CoA + 2 NADPH + 2 H+ (R02082, EC 1.1.1.34). Catalysed by hydroxymethylglutaryl-CoA reductase (NADPH): HMGCR (112860354).
4) (R)-Mevalonate => (R)-5-Phosphomevalonate. ATP + (R)-Mevalonate <=> ADP + (R)-5-Phosphomevalonate (R02245, EC 2.7.1.36). Catalysed by mevalonate kinase: MVK (112870449).
5) (R)-5-Phosphomevalonate => (R)-5-Diphosphomevalonate. ATP + (R)-5-Phosphomevalonate <=> ADP + (R)-5-Diphosphomevalonate (R03245, EC 2.7.4.2). Catalysed by phosphomevalonate kinase: PMVK (112851747).
6) (R)-5-Diphosphomevalonate => Isopentenyl diphosphate. Reaction R01121. No gene is listed for this step.
7) Isopentenyl diphosphate <=> Dimethylallyl diphosphate (R01123, EC 5.3.3.2). Catalysed by isopentenyl-diphosphate Delta-isomerase: 112868007.

[Further reactions]
  trans,trans-Farnesyl diphosphate => ditrans,polycis-Polyprenyl diphosphate. trans,trans-Farnesyl diphosphate + n Isopentenyl diphosphate <=> ditrans,polycis-Polyprenyl diphosphate + n Diphosphate (R05556, EC 2.5.1.87). Catalysed by ditrans,polycis-polyprenyl diphosphate synthase: DHDDS (112871933); dehydrodolichyl diphosphate syntase complex subunit NUS1: NUS1 (112862666).
  trans,trans-Farnesyl diphosphate => all-trans-Decaprenyl diphosphate. trans,trans-Farnesyl diphosphate + 7 Isopentenyl diphosphate <=> all-trans-Decaprenyl diphosphate + 7 Diphosphate (R09249, EC 2.5.1.91). Catalysed by decaprenyl-diphosphate synthase subunit 1: PDSS1 (112867957); decaprenyl-diphosphate synthase subunit 2: PDSS2 (112862289).
  trans,trans-Farnesyl diphosphate => S-Farnesyl protein. trans,trans-Farnesyl diphosphate + Protein-cysteine <=> S-Farnesyl protein + Diphosphate (R09844, EC 2.5.1.58). Catalysed by protein farnesyltransferase subunit beta: FNTB (112855389); protein farnesyltransferase/geranylgeranyltransferase type-1 subunit alpha: FNTA (112858035).
  S-Farnesyl protein => Protein C-terminal S-farnesyl-L-cysteine. S-Farnesyl protein + H2O <=> Protein C-terminal S-farnesyl-L-cysteine + Peptide (R09845, EC 3.4.24.84). Catalysed by STE24 endopeptidase: ZMPSTE24 (112871895); intramembrane prenyl-peptidase: RCE1 (112852146).
  Protein C-terminal S-farnesyl-L-cysteine => Protein C-terminal S-farnesyl-L-cysteine methyl ester. S-Adenosyl-L-methionine + Protein C-terminal S-farnesyl-L-cysteine <=> S-Adenosyl-L-homocysteine + Protein C-terminal S-farnesyl-L-cysteine methyl ester (R04496, EC 2.1.1.100). Catalysed by protein-S-isoprenylcysteine O-methyltransferase: ICMT (112848774).
  Farnesylcysteine => 2-trans,6-trans-Farnesal. Farnesylcysteine + Oxygen + H2O <=> 2-trans,6-trans-Farnesal + L-Cysteine + Hydrogen peroxide (R09562, EC 1.8.3.5, 1.8.3.6). Catalysed by prenylcysteine oxidase / farnesylcysteine lyase: PCYOX1 (112869670).

[Modules complete in this genome]
  C10-C20 isoprenoid biosynthesis, non-plant eukaryotes (M00367)
